EMBL GEMs Azospirillum halopraeferens DSM 3675: Methionine Metabolism
Organism: Azospirillum halopraeferens DSM 3675
14 reactions and 15 genes.
The model file names no subsystems; reactions are grouped by the subsystem or pathway that their identifiers have in BiGG, VMH, KEGG or MetaCyc, so a group may be only a fragment of its pathway.

- Acetyl-CoA + L-Homoserine <-> CoA + O Acetyl L homoserine in the cytosol. Homoserine O trans acetylase (EC 2.3.1.31), encoded by WP_029011130.1 or WP_084536450.1 or (WP_029006971.1 and WP_084536369.1).
- Hydrogen sulfide + O Acetyl L homoserine -> Acetate + H+ + L-Homocysteine in the cytosol. O acetylhomoserine  thiol  lyase (EC 2.5.1.49), encoded by WP_029009937.1 or WP_029011130.1.
- S-Adenosyl-L-homocysteine + H2O <-> Adenosine + L-Homocysteine in the cytosol. Adenosylhomocysteinase (EC 3.3.1.1), encoded by WP_029008569.1.
- 5-Methyltetrahydrofolate + L-Homocysteine -> H+ + L-Methionine + 5,6,7,8-Tetrahydrofolate in the cytosol. Methionine synthase (EC 2.1.1.13), encoded by WP_029011155.1 or WP_084536782.1.
- ATP + H2O + L-Methionine -> S-Adenosyl-L-methionine + Phosphate + Diphosphate in the cytosol. Methionine adenosyltransferase (EC 2.5.1.6), encoded by WP_029010764.1.
- S-Adenosyl-L-methionine + Cytosine <-> S-Adenosyl-L-homocysteine + H+ + 5-Methylcytosine in the cytosol. Cytosine 5 methyltransferase (EC 2.1.1.37), no gene assigned.
- Hydrogen peroxide + L-Methionine -> H2O + L-Methionine Sulfoxide in the cytosol. Methionine oxidation (spontaneous), spontaneous (no gene).
- L-Methionine Sulfoxide + Reduced thioredoxin -> H2O + L-Methionine + Oxidized thioredoxin in the cytosol. L-methionine-S-oxide reductase (EC 1.8.4.14), encoded by (WP_029007652.1 and WP_029007746.1) or (WP_029007746.1 and WP_029009164.1) or (WP_029007746.1 and WP_029010692.1).
- Hydrogen peroxide + L-Methionine -> H2O + L-methionine-R-sulfoxide in the cytosol. Methionine oxidation 2 (spontaneous), spontaneous (no gene).
- L-methionine-R-sulfoxide + Reduced thioredoxin -> H2O + L-Methionine + Oxidized thioredoxin in the cytosol. L-methionine-R-sulfoxide reductase (EC 1.8.4.14), encoded by (WP_029007479.1 and WP_029007652.1) or (WP_029007479.1 and WP_029009164.1) or (WP_029007479.1 and WP_029010692.1).
- L-Homoserine + Succinyl-CoA -> CoA + O-Succinyl-L-homoserine in the cytosol. Homoserine O-succinyltransferase (EC 2.3.1.46), no gene assigned.
- L-Cysteine + O-Succinyl-L-homoserine -> L-Cystathionine + H+ + Succinate in the cytosol. O-succinylhomoserine lyase (L-cysteine) (EC 2.5.1.48), encoded by WP_029009937.1.
- L-Cystathionine + H2O -> L-Homocysteine + Ammonium + Pyruvate in the cytosol. Cystathionine b-lyase (EC 4.4.1.8), encoded by WP_029006757.1 or WP_029011130.1.
- Hydrogen sulfide + O-Succinyl-L-homoserine -> H+ + L-Homocysteine + Succinate in the cytosol. O-succinylhomoserine lyase (H2S) (EC 2.5.1.48), encoded by WP_029011130.1.